Organism: Manihot esculenta
Source: MapMan bin assignment (MapMan store resource 540)

Genes assigned to this bin (1):
- LOC110614613 (beclin-1-like protein)

MapMan bin: Protein homeostasis > autophagy > nucleation complexes > regulatory component VPS30/ATG6
Identifier: 19.3.2.2
Parent bin: Protein homeostasis > autophagy > nucleation complexes
